Organism: Monodelphis domestica
Source: TargetScanHuman 8.0
Method: default predictions from seed matches in 3' UTRs; a lower score predicts stronger repression; sites lie in this species' sequence aligned to the human 3' UTR, and genes are matched by the human symbol

Cumulative weighted context++ score -0.4 or lower (64):
- ARRDC4 (arrestin domain containing 4)
- BEND4 (BEN domain containing 4)
- BLOC1S5 (biogenesis of lysosomal organelles complex 1 subunit 5)
- C16orf52
- CA10 (carbonic anhydrase 10 (inactive))
- CABP1 (calcium binding protein 1)
- CASC3
- CDS1 (CDP-diacylglycerol synthase 1)
- DCUN1D4 (defective in cullin neddylation 1 domain containing 4)
- DLGAP3 (DLG associated protein 3)
- DUSP5 (dual specificity phosphatase 5)
- EML1 (EMAP like 1)
- FAM184A (family with sequence similarity 184 member A)
- FAM222B (family with sequence similarity 222 member B)
- FAM78A (family with sequence similarity 78 member A)
- FOXQ1 (forkhead box Q1)
- GLTP (glycolipid transfer protein)
- GNG12 (G protein subunit gamma 12)
- GTF2A2 (general transcription factor IIA subunit 2)
- H3-3B (H3.3 histone B)
- H3F3C
- HGF (hepatocyte growth factor)
- IGLON5 (IgLON family member 5)
- ISL1 (ISL LIM homeobox 1)
- JAG1 (jagged canonical Notch ligand 1)
- KCND3 (potassium voltage-gated channel subfamily D member 3)
- KCNK10 (potassium two pore domain channel subfamily K member 10)
- KIRREL1 (kirre like nephrin family adhesion molecule 1)
- LBH (LBH regulator of Wnt signaling pathway)
- LOC100617379 (GTPase IMAP family member 6)
- LRATD2 (LRAT domain containing 2)
- MAPK14 (mitogen-activated protein kinase 14)
- MEGF11 (multiple EGF like domains 11)
- NGFR (nerve growth factor receptor)
- NHS (NHS actin remodeling regulator)
- NOVA1 (NOVA alternative splicing regulator 1)
- NREP
- ORC5 (origin recognition complex subunit 5)
- PAIP2 (poly(A) binding protein interacting protein 2)
- PDIA5 (protein disulfide isomerase family A member 5)
- PHB1 (prohibitin 1)
- PHF6 (PHD finger protein 6)
- PLK2 (polo like kinase 2)
- PPP1CC (protein phosphatase 1 catalytic subunit gamma)
- PPP4C (protein phosphatase 4 catalytic subunit)
- PRKD1 (protein kinase D1)
- PRKX (protein kinase cAMP-dependent X-linked catalytic subunit)
- RELN (reelin)
- RNF38 (ring finger protein 38)
- RYBP (RING1 and YY1 binding protein)
- SEC24A (SEC24 homolog A, COPII component)
- SGPP1 (sphingosine-1-phosphate phosphatase 1)
- SH3BGRL2 (SH3 domain binding glutamate rich protein like 2)
- SLC35F1 (solute carrier family 35 member F1)
- SLC6A1 (solute carrier family 6 member 1)
- SNX18 (sorting nexin 18)
- SORL1 (sortilin related receptor 1)
- SZRD1 (SUZ RNA binding domain containing 1)
- THAP11 (THAP domain containing 11)
- UBE2NL
- VASH2 (vasohibin 2)
- VPS4B (vacuolar protein sorting 4 homolog B)
- YPEL3 (yippee like 3)
- YWHAB (tyrosine 3-monooxygenase/tryptophan 5-monooxygenase activation protein beta)

Score from -0.4 to -0.2 (235):
ABCA1, ABCB9, ABHD17B, ACTA2, ADGRA3, AFF4, AKIRIN1, AMMECR1L, ARB2A, ARHGEF11, ATP8A1, BCL2, BCL3, BHLHE41, BMI1, BMP2K, BMPR2, BRWD3, BTG2, C10orf137, C20orf194, C8orf4, CABLES2, CACNA2D3, CALN1,
CBFB, CCDC88C, CCM2, CCNG1, CD2AP, CITED2, CLCN6, CNR1, COL11A2, COL21A1, COMMD3-BMI1, CORO1C, CSF1, CSRP2, CTDSP2, DCX, DIRAS1, DLL4, DMBX1, DOT1L, ECE1, EFNB2, EFR3A, EGR3, ELL2,
ELOVL6, EN1, ERC2, F3, FAM102A, FAM133B, FAM193B, FBXO33, FBXW7, FLRT3, FUBP3, G6PC3, GABBR2, GALNT3, GALNT7, GPAM, GPR135, GRB2, GREM1, GRIA1, GRIK3, GSPT1, GXYLT1, HAO1, HECTD1,
HIC1, HIP1, HOXA13, HSP90AA1, INSM1, IRS1, KCNA4, KCNJ6, KCNK2, KITLG, KLF4, KPNA5, KSR1, LIN7C, LOC100027452, LRRC55, MAP2K7, MAPK8IP3, MCF2L, MET, MFHAS1, MIEF1, MIER2, MIPOL1, MLLT10,
MMD, MNT, MPPED2, MSANTD3-TMEFF1, MSL1, MSTN, MTSS2, NAA15, NALF1, NALF2, NAP1L4, NAV3, NCS1, NDUFS4, NETO1, NFATC1, NGLY1, NPEPPS, NR2F2, NUS1, NYAP2, OAF, ONECUT2, OSER1, OTX2,
PALS2, PANK1, PARD6B, PAX9, PDE10A, PDE3B, PDE7B, PDE8B, PEDS1, PELI3, PIP4K2A, PLXNC1, POGZ, POU2F3, PPARG, PPME1, PRMT8, PTPN4, PTPN5, PTPRB, RAI14, RAP1B, RASA2, RBPMS2, RCAN2,
RETREG3, RIC1, RND3, RNF144A, RNGTT, RPGRIP1L, RPS6KA5, RSBN1L, RUNX1, RYK, SALL4, SAMD10, SAMD12, SASH1, SERBP1, SERTAD2, SET, SGMS1, SHE, SHOC2, SLC35F3, SLC39A11, SMAD9, SMAP1, SOCS6,
SP2, SP4, SPRY2, SRL, SRPK2, SS18, STAB2, STAT1, STIM2, STK24, STK35, SURF4, SYT1, SYT2, TAF4, TBC1D22B, TFAM, TGFBR1, THOC1, TMEFF1, TMEM123, TMEM132E, TMEM189-UBE2V1, TMEM229A, TMEM25,
TNPO1, TPD52L2, TRAPPC8, TRIM23, TRMT2A, TTC39A, UBE2D1, UBE2E3, UBE2V1, UBE2W, UBR5, UGCG, UGT8, UNC13C, UNKL, UPF1, UST, VANGL1, VANGL2, VCF1, VWC2L, WASHC4, WBP1L, WDR7, WNK1,
XPR1, YPEL2, YRDC, ZBTB37, ZFP36L1, ZNF385D, ZNF462, ZNF618, ZNF652, ZNRD2

Score weaker than -0.2, or not scored (440):
SCYL3, PLAG1, LEP, ZNF608, SLC8A1, APPBP2, SPOPL, PPM1E, GAB1, TLK2, MAN2A1, RNF146, ENAH, TMEM170A, SLC7A14, TTBK2, RPS6KB1, LPPR1, CNOT6, NAIF1, EPB41, WIPF2, CACNA1A, KBTBD8, NEK6,
THRB, NXF1, SLC39A10, RCOR3, TCF4, CKAP4, XKRX, AFF3, ABL2, PIK3R1, CCN4, SMAD2, LCOR, AXIN1, SPTY2D1, PELI2, TOP1, MKNK2, RET, ZNF704, LIN7A, IPMK, PAPPA, CAND1, ZBTB34,
UBXN7, NEO1, PPP4R2, BICC1, GNA13, EDAR, ARMC8, ARID2, LOX, ASAP1, PXDN, RARA, MED13, SUCO, MSI2, DGKI, TNIK, SYNDIG1, FGF14, SNAI1, ADAM10, CD34, SSH1, CPD, SFXN2,
DIDO1, SLC24A4, CCNK, IGSF3, BBX, BAZ2B, ANTXR2, ACVR2A, CYRIB, SHANK3, CABLES1, SOX11, MBTD1, HBEGF, HOXA5, BAHD1, ERMP1, UBR1, SIK1, ELAVL2, PNISR, SNX33, GFPT2, PAIP2B, MVB12B,
CLSTN2, WWC2, MANEAL, SV2A, NPTX1, CNOT7, GPR174, APBA2, MBD5, IKZF2, SFRP1, PPIG, KLF3, RGS17, ZFP36L2, GDF6, PITPNM2, CEP135, USP49, RALGAPA2, CDC6, LOC107652062, USP46, HYCC2, FRMPD3,
C1orf52, TMED5, ATF7IP, PTGR3, LGI2, NRP2, PKIA, TAF5L, HEG1, HOXC6, SFPQ, SLIT2, PRR12, VAV3, WNK3, LOC100016606, CPEB3, REPS1, NRK, SRSF1, ARX, RAB3IP, GJD2, HIVEP3, TENT4A,
PRDM16, COL5A1, ERG, PDHX, CCNY, NR1D2, CDH7, JMJD1C, CREB1, EIF2S2, CBFA2T3, ADAP1, CCNJ, PDS5B, C1orf198, CNN3, ADGRG6, AFAP1, SEMA7A, FUBP1, LOC100018186, HIPK3, ARFGEF1, ZNF800, ZFHX4,
FOXP2, DNAJC13, SPTBN1, NOL4, IRF4, RAB11FIP1, KCTD16, SLC6A6, ZNF638, ARL8B, RAPGEF2, TMCC1, CECR2, ZC3H12C, ZBTB20, KIAA1199, NEMP2, MAPKAPK3, MAPK6, TLNRD1, MYOCD, FEM1B, RLIM, FZD3, WSB1,
NRXN1, CLCN3, BCORL1, RGPD6, DKK2, HOXA10, AGO2, ADCY2, ZMYM4, PCNX1, COLQ, LOC100029343, TRAF3, UBE2E2, CDH11, GLRA2, STK40, NDST1, SLC16A10, AGRN, NPTXR, MDN1, EIF5, DDHD1, SLC30A7,
RSPO3, RNF182, NCOA7, RERE, ARID4B, COL27A1, ITGA8, KIF5B, PPFIA2, LRRFIP1, LIN28B, PTPN9, COLGALT2, KIAA0232, CATSPERG, QKI, DST, TEAD1, SEMA6D, TNRC18, LIFR, IPO7, HCN4, MEIS2, ARHGAP21,
IKZF5, NR5A2, STK39, SMPD3, MYBL1, GATA6, CNOT1, SOWAHA, PHF20, KDM7A, SOS1, PLXND1, ING5, TFG, SHH, CCDC71, UBE2N, SRGAP2, LIN28A, RASSF4, SHISA6, NCAM1, MIER3, BLTP1, ADGRD1,
DTX1, RSBN1, BACE1, SMARCA2, MTDH, NSD1, SCAI, ATP11B, FIGN, CHD1, CDR2L, MYH10, RGPD4, BRSK2, HNF4G, PCDH9, SLC10A7, MAN1A1, NIPBL, KMT2C, EDEM3, PDK3, EYA1, GSPT2, GATA2,
GCC2, TAF3, FRMD4A, LRP6, TMEM151B, KAT6A, FURIN, STOX2, SNAP25, GPR75, MED12L, ZNF827, HS3ST1, LPCAT1, EYA4, CADM1, RUFY3, HMGB3, ADAMTS5, PDGFRA, GABRB1, PALM2AKAP2, VCAN, NCAN, TSC1,
RAD54L2, SKOR1, MYT1, ARF3, MAGI3, SLC7A11, MBOAT2, LANCL3, PTGFRN, SEMA6A, NFIB, SATB2, CPEB4, CACNG2, EHF, KPNB1, ELFN2, ZHX1, DPY19L3, KCNN3, HAND2, MARCKS, VEGFC, MAP3K4, NEBL,
IGF1, NFAT5, ZFHX3, SFMBT1, EPHB2, GRM5, NF1, RREB1, AP5M1, ANK2, FAM73B, SMG1, ARID1B, ATP2B1, NCOA1, RORA, FBLN5, BRPF3, NFIA, RIPOR2, SUZ12, TRIP4, INO80D, LIMK1, NAA50,
HAPLN1, ZBTB42, KLHDC8A, UBN2, CREBRF, ZC3H12B, TNRC6B, FAM53C, PIK3CA, PMF1-BGLAP, IL6ST, LAPTM4B, LOC100016010, USP42, MED14, PPARGC1A, KMT2A, FAM222A, LSM12, GUCY1A2, FXR2, PCGF3, SLCO3A1, E2F3, MAPRE2,
ZCCHC24, DCC, VAT1L, SMAD5, NAV2, ADCY3, RBBP6, EFNA2, POTEM, RPN1, TMEM170B, FRYL, IQSEC1, TGFBR3, TXLNG, HIPK2, C15orf61, CDK18, RP11-192H23.4, TRERF1, FOXN3, EN2, MAN2A2, KPNA3, ARHGAP19-SLIT1,
BZW1, PURA, RXRA, GSK3B, CADPS2, DTNA, DDX6, DUSP13, NRARP, PLCL2, FAXC, POTEG, E2F7, LHX1, STAG1

microRNA family: miR-128-3p (seed CACAGUG)
Members: mdo-miR-128a-3p UCACAGUGAACCGGUCUCUUU; mdo-miR-128b-3p UCACAGUGAACCGGUCUCUUU
